Organism: Candidatus Hakubella thermalkaliphila. Proteins placed by automatic annotation (unreviewed entries).

Sub-pathway: glycine from L-serine
Step 1 of 1: glycine hydroxymethyltransferase (EC 2.1.2.1). Genes: glyA (HKBW3S34_01226, A0A6V8NS76), glyA (HKBW3S33_01521, A0A6V8P8U3)
  (6R)-5,10-methylene-5,6,7,8-tetrahydrofolate + glycine + H2O = (6S)-5,6,7,8-tetrahydrofolate + L-serine [RHEA:15481]

Pathway: glycine biosynthesis (amino-acid biosynthesis) in Candidatus Hakubella thermalkaliphila.
